Organism: Solanum lycopersicum
Source: MapMan bin assignment (PLAZA 5.0)

Genes assigned to this bin (1):
- Solyc11g063600.3

MapMan bin: Protein biosynthesis > organelle machinery > mitochondrial ribosome > small ribosomal subunit proteome > component mtRPS10
Identifier: 17.7.1.2.8
Parent bin: Protein biosynthesis > organelle machinery > mitochondrial ribosome > small ribosomal subunit proteome
